Putative Transporters in Methyloferula stellata AR4 AR4T
Subsystem of EMBL GEMs Methyloferula stellata AR4 AR4T, a genome-scale metabolic model of Methyloferula stellata AR4 AR4T. It holds 3 reactions and 1 gene.
The model file names no subsystems; reactions are grouped by the subsystem or pathway that their identifiers have in BiGG, VMH, KEGG or MetaCyc, so a group may be only a fragment of its pathway.

1. Cyanate transport via proton symport
   Cyanate [extracellular space] + H+ [extracellular space] -> Cyanate [cytosol] + H+ [cytosol]

2. 4-aminobutyrate/glutamate antiport
   4-Aminobutanoate [cytosol] + L-Glutamate [extracellular space] <-> L-Glutamate [cytosol] + 4-Aminobutanoate [extracellular space]

3. 3-phenylpropionate transport via proton symport, reversible
   H+ [extracellular space] + Phenylpropanoate [extracellular space] <-> H+ [cytosol] + Phenylpropanoate [cytosol]
   Genes: WP_020176804.1